# Solute transport > channels > VIC superfamily > cation channel (DMI1)

Organism: Lonicera japonica
Source: MapMan bin assignment (PLAZA 5.0)

Genes assigned to this bin (5):
Lj5A262T66, Lj6A232T33, Lj6C203G11, Lj6C228T6, Lj6C654G1

Identifier: 24.3.2.5
Parent bin: Solute transport > channels > VIC superfamily
